# Cytoskeleton organisation > actin and tubulin folding > post-CCT Tubulin folding pathway > TFC tubulin folding cofactors > cofactor (TFC-D)

Organism: Panicum hallii
Source: MapMan bin assignment (PLAZA 5.0)

Genes assigned to this bin (1):
- Pahal.9G193300

Identifier: 20.3.3.1.4
Parent bin: Cytoskeleton organisation > actin and tubulin folding > post-CCT Tubulin folding pathway > TFC tubulin folding cofactors
